AMP biosynthesis via de novo pathway in Sagittula stellata E-37

Class: Purine metabolism. Proteins placed by automatic annotation (unreviewed entries).

Sub-pathway: AMP from IMP
Step 1 of 2: adenylosuccinate synthase (EC 6.3.4.4). Genes: purA (SSE37_23574, A3K0G0)
  IMP + L-aspartate + GTP = N(6)-(1,2-dicarboxyethyl)-AMP + GDP + phosphate + 2 H(+) [RHEA:15753]
Step 2 of 2: adenylosuccinate lyase (EC 4.3.2.2). Genes: SSE37_25178 (A3KA19)
  (2S)-2-[5-amino-1-(5-phospho-beta-D-ribosyl)imidazole-4-carboxamido]succinate = 5-amino-1-(5-phospho-beta-D-ribosyl)imidazole-4-carboxamide + fumarate [RHEA:23920]
  N(6)-(1,2-dicarboxyethyl)-AMP = fumarate + AMP [RHEA:16853]
